Mureine biosynthesis in Sulfobacillus acidophilus TPY

Genome GCA_000219855.1 (Clostridia); 11 of 11 orthologous groups present.

- MurA, UDP-N-acetylglucosamine enolpyruvyl transferase (COG0766; EC 2.5.1.7): TPY_0956 (AEJ39146.1, 426 aa), TPY_3473 (AEJ41625.1, 414 aa)
  phosphoenolpyruvate + UDP-N-acetyl-alpha-D-glucosamine = UDP-N-acetyl-3-O-(1-carboxyvinyl)-alpha-D-glucosamine + phosphate
- MurB, UDP-N-acetylmuramate dehydrogenase (COG0812; 1.3.1.98): TPY_3474 (AEJ41626.1, 325 aa)
  UDP-N-acetyl-alpha-D-muramate + NADP(+) = UDP-N-acetyl-3-O-(1-carboxyvinyl)-alpha-D-glucosamine + NADPH + H(+)
- MurC, UDP-N-acetylmuramate-alanine ligase (COG0773; EC 6.3.2.8): TPY_0954 (AEJ39144.1, 451 aa)
  UDP-N-acetyl-alpha-D-muramate + L-alanine + ATP = UDP-N-acetyl-alpha-D-muramoyl-L-alanine + ADP + phosphate + H(+)
- MurD, UDP-N-acetylmuramoylalanine-D-glutamate ligase (COG0771; EC 6.3.2.9): TPY_3430 (AEJ41582.1, 458 aa)
  UDP-N-acetyl-alpha-D-muramoyl-L-alanine + D-glutamate + ATP = UDP-N-acetyl-alpha-D-muramoyl-L-alanyl-D-glutamate + ADP + phosphate + H(+)
- MurE, UDP-N-acetylmuramyl tripeptide synthase (COG0769; EC 6.3.2.13): TPY_0160 (AEJ38380.1, 492 aa), TPY_0184 (AEJ38399.1, 883 aa), TPY_0575 (AEJ38773.1, 485 aa), TPY_3384 (AEJ41536.1, 451 aa), TPY_3479 (AEJ41631.1, 493 aa)
  UDP-N-acetyl-alpha-D-muramoyl-L-alanyl-D-glutamate + meso-2,6-diaminopimelate + ATP = UDP-N-acetyl-alpha-D-muramoyl-L-alanyl-gamma-D-glutamyl-meso-2,6-diaminopimelate + ADP + phosphate + H(+)
- MurF, UDP-N-acetylmuramyl pentapeptide synthase (COG0770; EC 6.3.2.10): TPY_3478 (AEJ41630.1, 439 aa)
  UDP-N-acetyl-alpha-D-muramoyl-L-alanyl-gamma-D-glutamyl-L-lysine + D-alanyl-D-alanine + ATP = UDP-N-acetyl-alpha-D-muramoyl-L-alanyl-gamma-D-glutamyl-L-lysyl-D-alanyl-D-alanine + ADP + phosphate + H(+)
- Rfe, UDP-N-acetylmuramyl pentapeptide phosphotransferase/UDP-N-acetylglucosamine-1-phosphate transferase (COG0472; EC 2.7.8.13): TPY_3477 (AEJ41629.1, 312 aa)
  UDP-N-acetyl-alpha-D-muramoyl-L-alanyl-gamma-D-glutamyl-L-lysyl-D-alanyl-D-alanine + di-trans,octa-cis-undecaprenyl phosphate = Mur2Ac(oyl-L-Ala-gamma-D-Glu-L-Lys-D-Ala-D-Ala)-di-trans,octa-cis-undecaprenyl diphosphate + UMP
- MurG, UDP-N-acetylglucosamine:LPS N-acetylglucosamine transferase (COG0707; EC 2.4.1.227): TPY_3285 (AEJ41437.1, 350 aa), TPY_3475 (AEJ41627.1, 369 aa), TPY_3607 (AEJ41759.1, 407 aa)
  Mur2Ac(oyl-L-Ala-gamma-D-Glu-L-Lys-D-Ala-D-Ala)-di-trans,octa-cis-undecaprenyl diphosphate + UDP-N-acetyl-alpha-D-glucosamine = beta-D-GlcNAc-(1->4)-Mur2Ac(oyl-L-Ala-gamma-D-Glu-L-Lys-D-Ala-D-Ala)-di-trans,octa-cis-undecaprenyl diphosphate + UDP + H(+)
- MurI, Glutamate racemase (COG0796; EC 5.1.1.3): TPY_2830 (AEJ40990.1, 274 aa)
  L-glutamate = D-glutamate
- DdlA, D-alanine-D-alanine ligase (COG1181; EC 6.3.2.4): TPY_0184 (AEJ38399.1, 883 aa), TPY_0308 (AEJ38510.1, 349 aa)
  2 D-alanine + ATP = D-alanyl-D-alanine + ADP + phosphate + H(+)
- Alr, Alanine racemase (COG0787; EC 5.1.1.1): TPY_0933 (AEJ39123.1, 376 aa)
  L-alanine = D-alanine
